Organism: Elaeis guineensis
Source: MapMan bin assignment (PLAZA 5.0)

Genes assigned to this bin (1):
- p5.00_sc00004_p0034

MapMan bin: Vesicle trafficking > post-Golgi trafficking > vesicle tethering > RAB-GTPase membrane association > RAB-GDI displacement factor (GDF) activities > H-class Rab-GDF protein
Identifier: 22.3.4.4.3.3
Parent bin: Vesicle trafficking > post-Golgi trafficking > vesicle tethering > RAB-GTPase membrane association > RAB-GDI displacement factor (GDF) activities
